Pathway: Terpenoid backbone biosynthesis - Sphingosinithalassobacter sp. LHW66-3
KEGG pathway splw00900
Organism: Sphingosinithalassobacter sp. LHW66-3 (Prokaryotes > Bacteria > Alphaproteobacteria > Sphingosinithalassobacter)
Genes are placed on KEGG's reference pathway by orthology. The organism may not use every step.
Only part of this genome's gene assignments is listed here.
Class: Metabolism > Metabolism of terpenoids and polyketides

Terpenoids, also known as isoprenoids, are a large class of natural products consisting of isoprene (C5) units. There are two biosynthetic pathways, the mevalonate pathway and the non-mevalonate pathway or the MEP/DOXP pathway, for the terpenoid building blocks: isopentenyl diphosphate (IPP) and dimethylallyl diphosphate (DMAPP). The action of prenyltransferases then generates higher-order building blocks: geranyl diphosphate (GPP), farsenyl diphosphate (FPP), and geranylgeranyl diphosphate (GGPP), which are the precursors of monoterpenoids (C10), sesquiterpenoids (C15), and diterpenoids (C20), respectively. Condensation of these building blocks gives rise to the precursors of sterols (C30) and carotenoids (C40). The MEP/DOXP pathway is absent in higher animals and fungi, but in green plants the MEP/DOXP and mevalonate pathways co-exist in separate cellular compartments. The MEP/DOXP pathway, operating in the plastids, is responsible for the formation of essential oil monoterpenes and linalyl acetate, some sesquiterpenes, diterpenes, and carotenoids and phytol. The mevalonate pathway, operating in the cytosol, gives rise to triterpenes, sterols, and most sesquiterpenes.

Reactions:
- 2-C-Methyl-D-erythritol 2,4-cyclodiphosphate => 1-Hydroxy-2-methyl-2-butenyl 4-diphosphate. 2-C-Methyl-D-erythritol 2,4-cyclodiphosphate + 2 Reduced ferredoxin <=> 1-Hydroxy-2-methyl-2-butenyl 4-diphosphate + H2O + 2 Oxidized ferredoxin (R08689, EC 1.17.7.1). Catalysed by (E)-4-hydroxy-3-methylbut-2-enyl-diphosphate synthase: ispG (ACQ450_08080).
- 2-C-Methyl-D-erythritol 2,4-cyclodiphosphate => 1-Hydroxy-2-methyl-2-butenyl 4-diphosphate. 1-Hydroxy-2-methyl-2-butenyl 4-diphosphate + H2O + Oxidized flavodoxin <=> 2-C-Methyl-D-erythritol 2,4-cyclodiphosphate + Reduced flavodoxin (R10859, EC 1.17.7.3). Catalysed by (E)-4-hydroxy-3-methylbut-2-enyl-diphosphate synthase: ispG.
